A KEGG organism pathway
Organism: Streptomyces vinaceusdrappus (Prokaryotes > Bacteria > Actinomycetota > Streptomyces)
Derived from the reference map by orthology, which does not show that the pathway is active here.
Only part of this genome's gene assignments is listed here.

Genes
- mraY (N6Q81_09955): phospho-N-acetylmuramoyl-pentapeptide-transferase [K01000; EC 2.7.8.13]
- alr (N6Q81_21220): alanine racemase [K01775; EC 5.1.1.1]
- murF (N6Q81_09960): UDP-N-acetylmuramoyl-tripeptide--D-alanyl-D-alanine ligase [K01929; EC 6.3.2.10]
- murG (N6Q81_09940): UDP-N-acetylglucosamine--N-acetylmuramyl-(pentapeptide) pyrophosphoryl-undecaprenol N-acetylglucosamine transferase [K02563; EC 2.4.1.227]

The pathway described above: Vancomycin resistance - Streptomyces vinaceusdrappus
KEGG pathway svq01502
Class: Human Diseases > Drug resistance: antimicrobial
